MapMan bin: Solute transport > carrier-mediated transport > MFS superfamily > SP family > monosaccharide transporter (AZT)
Species: Setaria italica
Database: MapMan bin assignment (PLAZA 5.0)
Identifier: 24.2.2.1.4
Parent bin: Solute transport > carrier-mediated transport > MFS superfamily > SP family

Genes assigned to this bin (7):
Seita.1G028000, Seita.1G379100, Seita.4G055400, Seita.7G308400, Seita.8G005600, Seita.8G199100, Seita.9G341200
